Organism: Chitinophaga jiangningensis. Proteins placed by automatic annotation (unreviewed entries).

Member: aldose 1-epimerase (EC 5.1.3.3). Genes: SAMN05444266_10443 (A0A1M7BSQ3)
  alpha-D-glucose = beta-D-glucose [RHEA:10264]

Pathway: hexose metabolism (carbohydrate metabolism) in Chitinophaga jiangningensis.
